# Fluorobenzoate degradation - Streptomyces changanensis
KEGG pathway schg00364
Organism: Streptomyces changanensis (Prokaryotes > Bacteria > Actinomycetota > Streptomyces)
Projected from a reference pathway through KEGG orthologs, so not all of it need apply to this organism.
Class: Metabolism > Xenobiotics biodegradation and metabolism

## Reactions
* 5-Fluoromuconolactone => 2-Maleylacetate. 5-Fluoromuconolactone + H2O <=> 2-Maleylacetate + Hydrofluoric acid (R08120, EC 3.1.1.45). Catalysed by carboxymethylenebutenolidase: NRO40_00625.
* 4-Fluoromuconolactone => 2-Maleylacetate. 4-Fluoromuconolactone + H2O <=> 2-Maleylacetate + Hydrofluoric acid (R08121, EC 3.1.1.45). Catalysed by carboxymethylenebutenolidase: NRO40_00625.

## Compounds on the reference map, across all species
Catechol; 2-Maleylacetate; 2-Chlorobenzoate; 2-Fluorobenzoate; 3-Fluorobenzoate; 4-Chlorobenzoate; 4-Fluorobenzoate; 4-Fluorobenzoyl-CoA; 4-Hydroxybenzoyl-CoA; 3,5-Dibromo-4-hydroxybenzoate; Bromoxynil; 4-Chlorobenzoyl-CoA; 2,4-Dichlorobenzoate; 2,4-Dichlorobenzoyl-CoA; Fluorobenzene; 3,5-Dibromo-4-hydroxybenzamide; 2,6-Dibromophenol; 2,6-Dibromohydroquinone; 2-Bromomaleylacetate; 3-Fluorocatechol; 4-Fluorocatechol; 3-Fluoro-cis,cis-muconate; 2-Fluoro-cis,cis-muconate; 4-Fluoromuconolactone; 5-Fluoromuconolactone; 3-Fluorocyclohexadiene-cis,cis-1,2-diol-1-carboxylate; 5-Fluorocyclohexadiene-cis,cis-1,2-diol-1-carboxylate; 4-Fluorocyclohexadiene-cis,cis-1,2-diol-1-carboxylate; 6-Fluorocyclohexadiene-cis,cis-1,2-diol-1-carboxylate; 2-Fluorocyclohexadiene-cis,cis-1,2-diol-1-carboxylate; 4-Fluorocyclohexadiene-cis,cis-1,2-diol; 1-Fluorocyclohexadiene-cis,cis-1,2-diol

## Related pathways
* Benzoate degradation
